# Selenocompound metabolism - Actinosynnema pretiosum
KEGG pathway apre00450
Organism: Actinosynnema pretiosum (Prokaryotes > Bacteria > Actinomycetota > Actinosynnema)
The steps and any description are KEGG's general ones. This genome's genes are matched to them by orthology.
Class: Metabolism > Metabolism of other amino acids

Reactions:
* L-Selenocysteine => L-Alanine + Hydrogen selenide. L-Selenocysteine + Reduced acceptor <=> Hydrogen selenide + L-Alanine + Acceptor (R03599, EC 4.4.1.16). Catalysed by cysteine desulfurase / selenocysteine lyase: CNX65_25620, CNX65_28060.
* Selenate => Adenylyl selenate. ATP + Selenate <=> Diphosphate + Adenylyl selenate (R04929, EC 2.7.7.4). Catalysed by sulfate adenylyltransferase subunit 1: CNX65_06165; sulfate adenylyltransferase subunit 2: CNX65_06170.
* Se-Methyl-L-selenocysteine => Methaneselenol. Se-Methyl-L-selenocysteine + H2O <=> Pyruvate + Ammonia + Methaneselenol (R09366, EC 4.4.1.1). Catalysed by cystathionine gamma-lyase: CNX65_29490.
* L-Selenocysteine => L-Selenocystathionine. O-Phosphorylhomoserine + L-Selenocysteine <=> L-Selenocystathionine + Orthophosphate (R04944, EC 2.5.1.48). Catalysed by cystathionine gamma-synthase: CNX65_03505.
* L-Selenocystathionine => Selenohomocysteine. L-Selenocystathionine + H2O <=> Selenohomocysteine + Ammonia + Pyruvate (R04941, EC 4.4.1.13). Catalysed by cysteine-S-conjugate beta-lyase: CNX65_14940.
* Selenohomocysteine => L-Selenomethionine. Selenohomocysteine + 5-Methyltetrahydropteroyltri-L-glutamate <=> L-Selenomethionine + Tetrahydropteroyltri-L-glutamate (R09365, EC 2.1.1.13). Catalysed by 5-methyltetrahydrofolate--homocysteine methyltransferase: metH (CNX65_11265).
* L-Selenomethionine => Methaneselenol. L-Selenomethionine + H2O <=> Methaneselenol + Ammonia + 2-Oxobutanoate (R04770, EC 4.4.1.1). Catalysed by cystathionine gamma-lyase: CNX65_29490.
* L-Selenomethionine => Selenomethionyl-tRNA(Met). ATP + L-Selenomethionine + tRNA(Met) <=> AMP + Diphosphate + Selenomethionyl-tRNA(Met) (R04773, EC 6.1.1.10). Catalysed by methionyl-tRNA synthetase: CNX65_03170, CNX65_21060, CNX65_13490, CNX65_24500.
* L-Selenocysteine => L-Selenocystathionine. O-Succinyl-L-homoserine + L-Selenocysteine <=> L-Selenocystathionine + Succinate (R04946, EC 2.5.1.48). Catalysed by cystathionine gamma-synthase: CNX65_03505.
* Selenite => Hydrogen selenide. Hydrogen selenide + 3 NADP+ + 3 H2O <=> Selenite + 3 NADPH + 5 H+ (R03596, EC 1.8.1.9). Catalysed by thioredoxin reductase (NADPH): trxB (CNX65_35005).
* Methylselenic acid => Methaneselenol. 2 NADPH + 2 H+ + Methylselenic acid <=> 2 NADP+ + 2 H2O + Methaneselenol (R09372, EC 1.8.1.9). Catalysed by thioredoxin reductase (NADPH): trxB.
